Organism: Cyclobacterium marinum DSM 745, genome GCF_000222485.1 (Bacteroidota); 13 of 14 orthologous groups of one pathway present.

- GlnS, Glutamyl-tRNA synthetase (COG0008; EC 6.1.1.17): CYCMA_RS03355 (WP_014018752.1, 312 aa), CYCMA_RS10315 (WP_014020135.1, 511 aa)
- HemA, Glutamyl-tRNA reductase (COG0373; EC 1.2.1.70): CYCMA_RS12530 (WP_014020568.1, 427 aa), CYCMA_RS22850 (WP_014022595.1, 414 aa)
- HemL, Glutamate-1-semialdehyde aminotransferase (COG0001; EC 5.4.3.8): CYCMA_RS00680 (WP_014018216.1, 437 aa), CYCMA_RS00700 (WP_157466571.1, 771 aa), CYCMA_RS02350 (WP_014018553.1, 445 aa), CYCMA_RS04995 (WP_014019085.1, 428 aa)
- HemB, Delta-aminolevulinic acid dehydratase (porphobilinogen synthase) (COG0113; EC 4.2.1.24): CYCMA_RS13195 (WP_014020698.1, 322 aa)
- HemC, Porphobilinogen deaminase (COG0181; EC 2.5.1.61): CYCMA_RS03965 (WP_014018876.1, 312 aa)
- HemD, Uroporphyrinogen-III synthase (COG1587; EC 4.2.1.75): CYCMA_RS05670 (WP_014019220.1, 257 aa)
- HemE, Uroporphyrinogen-III decarboxylase (COG0407; EC 4.1.1.37): CYCMA_RS03870 (WP_014018856.1, 345 aa)
- HemF, Coproporphyrinogen III oxidase, oxygen-dependent (COG0408; EC 1.3.3.3): CYCMA_RS03105 (WP_014018703.1, 301 aa)
- HemN, Coproporphyrinogen III oxidase, SAM-dependent (COG0635; EC 1.3.98.3): CYCMA_RS05695 (WP_014019224.1, 374 aa), CYCMA_RS12605 (WP_014020583.1, 445 aa)
- FldA, Protoporphyrinogen IX dehydrogenase (menaquionone) (COG0716; EC 1.3.5.3): CYCMA_RS22090 (WP_014022455.1, 212 aa)
- HemJ, Protoporphyrinogen oxidase HemJ (COG1981; EC 1.3.99.-): CYCMA_RS00015 (WP_014018087.1, 178 aa)
- HemH, Protoheme ferro-lyase (ferrochelatase) (COG0276; EC 4.99.1.1): CYCMA_RS08505 (WP_014019772.1, 344 aa)
- CysG2, Siroheme synthase (precorrin-2 oxidase/ferrochelatase domain) (COG1648; EC 1.3.1.76): CYCMA_RS05150 (WP_014019118.1, 195 aa)
Not found in this genome: HemY (COG1232)

Pathway or system: Heme biosynthesis.
